Organism: Chenopodium quinoa
Source: MapMan bin assignment (MapMan store resource 546)

Genes assigned to this bin (4):
aur62001987-ra, aur62003817-ra, aur62018950-ra, aur62027797-ra

MapMan bin: RNA processing > mRNA silencing > miRNA pathway > RNA-induced silencing complex (RISC) assembly and export > regulatory protein (FBW2)
Identifier: 16.5.2.2.5
Parent bin: RNA processing > mRNA silencing > miRNA pathway > RNA-induced silencing complex (RISC) assembly and export
